Clusters of the STRING functional association network
Organism: Glycine max

Mixed, incl. Lipase-like: I1JQ55_SOYBN, I1LAF1_SOYBN, I1LCE6_SOYBN, I1NAR3_SOYBN, K7K5Y9_SOYBN
Mixed, incl. Ribosomal protein S21, and Plastid translation: A0A0R0EKF1, A0A0R0ISB0, A0A0R0JSG3, A0A0R0JSW5, LOC100805197, LOC100783567, C6SV60_SOYBN, C6SVA8_SOYBN, C6SYP6_SOYBN, C6T002_SOYBN, I1J7A1_SOYBN, I1JGS8_SOYBN, I1JMY8_SOYBN, I1K077_SOYBN, I1K9J0_SOYBN, I1KDR4_SOYBN, I1MIU8_SOYBN, I1MSZ5_SOYBN, I1N7A0_SOYBN, I1N7R4_SOYBN, I1N8M0_SOYBN, K7M879_SOYBN, K7N1R4_SOYBN
Heavy metal-associated domain, HMA, and Copper ion transmembrane transport: A0A0R0EEE4, A0A0R0EQL9, A0A0R0FZY9, A0A0R0G1C0, LOC100801036, A0A0R0HQB9, LOC100789139, A0A0R0IKP3, A0A0R0JYV2, A0A0R0JZ81, SOYCTA, A0A0R0K4C4, A0A0R0KGI4, A0A0R0LL96, C6SVJ9_SOYBN, C6SVX9_SOYBN, C6SW05_SOYBN, C6T0E9_SOYBN, C6T4C9_SOYBN, C6TB20_SOYBN, I1JA65_SOYBN, I1JD23_SOYBN, I1JDN3_SOYBN, I1JH87_SOYBN, I1JM65_SOYBN, I1JU26_SOYBN, I1K3Y5_SOYBN, I1K8H9_SOYBN, I1KR29_SOYBN, I1KUD1_SOYBN, I1L6F7_SOYBN, I1LBA4_SOYBN, I1LEL2_SOYBN, I1LEL3_SOYBN, I1LMW2_SOYBN, I1LPU0_SOYBN, I1LUM5_SOYBN, I1MB72_SOYBN, I1MEU9_SOYBN, I1MFR6_SOYBN, I1MPH6_SOYBN, I1N6M4_SOYBN, I1N912_SOYBN, I1NII5_SOYBN, K7L019_SOYBN, K7L3P5_SOYBN, K7L4D4_SOYBN, K7LBT4_SOYBN, K7LDT2_SOYBN, K7LG64_SOYBN, K7LMP8_SOYBN, K7M106_SOYBN, K7M2J4_SOYBN, K7M9R3_SOYBN, K7MBE0_SOYBN, K7MFZ7_SOYBN, K7MTB5_SOYBN, K7N344_SOYBN
Copper ion transport, and Ion influx/efflux at host-pathogen interface: A0A0R0EEE4, A0A0R0EQL9, A0A0R0FZY9, A0A0R0G1C0, LOC100801036, A0A0R0HQB9, LOC100789139, A0A0R0IKP3, A0A0R0JYV2, A0A0R0JZ81, SOYCTA, A0A0R0K4C4, A0A0R0LL96, C6SVJ9_SOYBN, C6SVX9_SOYBN, C6SW05_SOYBN, C6T0E9_SOYBN, C6T4C9_SOYBN, C6TB20_SOYBN, I1JA65_SOYBN, I1JD23_SOYBN, I1JH87_SOYBN, I1JM65_SOYBN, I1JU26_SOYBN, I1K3Y5_SOYBN, I1K8H9_SOYBN, I1KR29_SOYBN, I1KUD1_SOYBN, I1L6F7_SOYBN, I1LBA4_SOYBN, I1LEL2_SOYBN, I1LMW2_SOYBN, I1LPU0_SOYBN, I1LUM5_SOYBN, I1MB72_SOYBN, I1MEU9_SOYBN, I1MFR6_SOYBN, I1MPH6_SOYBN, I1N912_SOYBN, I1NII5_SOYBN, K7L019_SOYBN, K7L4D4_SOYBN, K7LBT4_SOYBN, K7LDT2_SOYBN, K7LG64_SOYBN, K7LMP8_SOYBN, K7M106_SOYBN, K7M2J4_SOYBN, K7M9R3_SOYBN, K7MBE0_SOYBN, K7MFZ7_SOYBN, K7MTB5_SOYBN, K7N344_SOYBN
Copper ion transport, and Heavy metal-associated domain, HMA: A0A0R0EQL9, A0A0R0FZY9, A0A0R0G1C0, LOC100801036, A0A0R0HQB9, LOC100789139, A0A0R0JYV2, A0A0R0JZ81, SOYCTA, A0A0R0K4C4, A0A0R0LL96, C6SVJ9_SOYBN, C6SVX9_SOYBN, C6SW05_SOYBN, C6T0E9_SOYBN, C6T4C9_SOYBN, C6TB20_SOYBN, I1JA65_SOYBN, I1JM65_SOYBN, I1JU26_SOYBN, I1K3Y5_SOYBN, I1K8H9_SOYBN, I1KR29_SOYBN, I1KUD1_SOYBN, I1L6F7_SOYBN, I1LEL2_SOYBN, I1LMW2_SOYBN, I1LUM5_SOYBN, I1MEU9_SOYBN, I1MFR6_SOYBN, I1MPH6_SOYBN, I1N912_SOYBN, I1NII5_SOYBN, K7L019_SOYBN, K7L4D4_SOYBN, K7LDT2_SOYBN, K7LG64_SOYBN, K7LMP8_SOYBN, K7M106_SOYBN, K7M2J4_SOYBN, K7M9R3_SOYBN, K7MTB5_SOYBN, K7N344_SOYBN
Copper ion transport, and Heavy-metal-associated, conserved site: A0A0R0G1C0, LOC100801036, LOC100789139, A0A0R0JYV2, A0A0R0JZ81, SOYCTA, A0A0R0K4C4, A0A0R0LL96, C6SVX9_SOYBN, C6T0E9_SOYBN, C6T4C9_SOYBN, I1JA65_SOYBN, I1JM65_SOYBN, I1JU26_SOYBN, I1K8H9_SOYBN, I1KR29_SOYBN, I1KUD1_SOYBN, I1LMW2_SOYBN, I1MEU9_SOYBN, I1MFR6_SOYBN, I1N912_SOYBN, K7L4D4_SOYBN, K7LDT2_SOYBN, K7LG64_SOYBN, K7LMP8_SOYBN, K7M106_SOYBN, K7M9R3_SOYBN, K7MTB5_SOYBN
Copper ion transport, and Heavy-metal-associated, conserved site: A0A0R0G1C0, LOC100801036, LOC100789139, A0A0R0JYV2, A0A0R0JZ81, SOYCTA, A0A0R0K4C4, A0A0R0LL96, C6SVX9_SOYBN, C6T4C9_SOYBN, I1JA65_SOYBN, I1JU26_SOYBN, I1K8H9_SOYBN, I1KR29_SOYBN, I1KUD1_SOYBN, I1LMW2_SOYBN, I1MEU9_SOYBN, I1N912_SOYBN, K7LDT2_SOYBN, K7LMP8_SOYBN, K7M106_SOYBN, K7M9R3_SOYBN, K7MTB5_SOYBN
Copper ion transport, and Response to copper ion starvation: A0A0R0G1C0, LOC100801036, LOC100789139, A0A0R0JYV2, A0A0R0JZ81, SOYCTA, A0A0R0K4C4, C6SVX9_SOYBN, I1JA65_SOYBN, I1JU26_SOYBN, I1K8H9_SOYBN, I1KR29_SOYBN, I1N912_SOYBN, K7LDT2_SOYBN, K7LMP8_SOYBN, K7M106_SOYBN, K7MTB5_SOYBN
Mixed, incl. Plastid translation, and Ribosomal protein S20: A0A0R0ISB0, LOC100805197, LOC100783567, C6SV60_SOYBN, C6SVA8_SOYBN, C6SYP6_SOYBN, C6T002_SOYBN, I1J7A1_SOYBN, I1JGS8_SOYBN, I1JMY8_SOYBN, I1K9J0_SOYBN, I1KDR4_SOYBN, I1MIU8_SOYBN, I1MSZ5_SOYBN, I1N7A0_SOYBN, I1N8M0_SOYBN, K7M879_SOYBN, K7N1R4_SOYBN
Copper ion transport, and Response to copper ion starvation: LOC100801036, LOC100789139, A0A0R0JZ81, SOYCTA, C6SVX9_SOYBN, I1JA65_SOYBN, I1JU26_SOYBN, I1K8H9_SOYBN, I1KR29_SOYBN, K7M106_SOYBN, K7MTB5_SOYBN
P-type divalent copper transporter activity, and P-type zinc transporter activity: A0A0R0JZ81, SOYCTA, C6SVX9_SOYBN, I1K8H9_SOYBN, I1KR29_SOYBN
Mixed, incl. Ribosomal protein S20, and Ribosomal protein L35, conserved site: A0A0R0ISB0, C6SV60_SOYBN, C6SVA8_SOYBN, C6SYP6_SOYBN, C6T002_SOYBN, I1J7A1_SOYBN, I1JGS8_SOYBN, I1JMY8_SOYBN, I1K9J0_SOYBN, I1KDR4_SOYBN, I1MIU8_SOYBN, I1MSZ5_SOYBN, I1N8M0_SOYBN
Heavy-metal-associated, conserved site, and Heavy metal-associated isoprenylated plant protein 4/7/8/17/18/19: A0A0R0LL96, C6T4C9_SOYBN, I1KUD1_SOYBN, I1LMW2_SOYBN, I1MEU9_SOYBN, K7M9R3_SOYBN
Mixed, incl. 50S ribosomal protein 5, chloroplastic, and 30S ribosomal protein: A0A0R0ISB0, C6SYP6_SOYBN, I1J7A1_SOYBN, I1JMY8_SOYBN, I1K9J0_SOYBN
Mixed, incl. Heavy metal binding protein HIPP-like, and Heavy metal-associated isoprenylated plant protein 1/3/5/6: A0A0R0FZY9, A0A0R0HQB9, C6SVJ9_SOYBN, C6TB20_SOYBN, I1K3Y5_SOYBN, I1LEL2_SOYBN, I1LUM5_SOYBN, I1NII5_SOYBN, K7L019_SOYBN, K7M2J4_SOYBN, K7N344_SOYBN
Heavy metal binding protein HIPP-like, and Heavy-metal-associated domain: C6SVJ9_SOYBN, I1K3Y5_SOYBN, I1LEL2_SOYBN, K7L019_SOYBN, K7M2J4_SOYBN, K7N344_SOYBN
Heavy metal-associated isoprenylated plant protein 9-like, and Cytochrome C biogenesis protein transmembrane region: I1LPU0_SOYBN, I1MB72_SOYBN, K7LBT4_SOYBN, K7MBE0_SOYBN, K7MFZ7_SOYBN
Mixed, incl. P-type zinc transporter activity, and Polysaccharide biosynthesis C-terminal domain: SEOm, GMHMA1A, GMALMT7, I1KPG5_SOYBN, MATE, I1MJW5_SOYBN, K7MM17_SOYBN
Mixed, incl. P-type divalent copper transporter activity, and Regulation of vesicle fusion: A0A0R0FA11, LOC100798969, A0A0R0J790, CKX1, I1K370_SOYBN, I1KBD6_SOYBN, I1KH54_SOYBN, I1KRI8_SOYBN, I1LFE3_SOYBN, I1LYC1_SOYBN, I1MCU3_SOYBN, I1MGV5_SOYBN, I1MH51_SOYBN, I1MS24_SOYBN, I1N8X2_SOYBN, K7KLK3_SOYBN, K7M3W8_SOYBN, K7MMY7_SOYBN
Mixed, incl. P-type divalent copper transporter activity, and Regulation of vesicle fusion: LOC100798969, A0A0R0J790, CKX1, I1K370_SOYBN, I1KH54_SOYBN, I1KRI8_SOYBN, I1LFE3_SOYBN, I1LYC1_SOYBN, I1MGV5_SOYBN, I1MH51_SOYBN, I1MS24_SOYBN, I1N8X2_SOYBN, K7M3W8_SOYBN
Mixed, incl. P-type divalent copper transporter activity, and Oxygen oxidoreductase covalent FAD-binding site: A0A0R0J790, CKX1, I1K370_SOYBN, I1KH54_SOYBN, I1KRI8_SOYBN, I1N8X2_SOYBN, K7M3W8_SOYBN
Protein of unknown function DUF1997, and Protein NEOXANTHIN-DEFICIENT 1-like: A0A0R0JTY6, I1LDL4_SOYBN, I1M2V2_SOYBN, K7M6I9_SOYBN, K7MMS8_SOYBN
Multicopper oxidase: A0A0R0EDV5, A0A0R0EHK2, A0A0R0FB38, A0A0R0FBX6, A0A0R0GXY9, A0A0R0HQ16, A0A0R0IHN2, A0A0R0IX94, A0A0R0JE65, LOC100306494, A0A0R0LII4, A0A0R0LLA5, C6TIX1_SOYBN, I1J783_SOYBN, I1J937_SOYBN, I1JCW4_SOYBN, I1JHB0_SOYBN, I1JLR3_SOYBN, I1JSX8_SOYBN, I1JVS1_SOYBN, I1K0L3_SOYBN, I1K7F4_SOYBN, I1KFE9_SOYBN, I1KNE8_SOYBN, I1KZ86_SOYBN, I1LDA3_SOYBN, I1LDA4_SOYBN, I1LHH6_SOYBN, I1LHI0_SOYBN, I1LIP3_SOYBN, I1LK01_SOYBN, I1LPF6_SOYBN, I1LQN6_SOYBN, I1LRP4_SOYBN, I1LSA5_SOYBN, I1LU45_SOYBN, I1M4I4_SOYBN, I1MBZ5_SOYBN, I1MR46_SOYBN, I1MW17_SOYBN, I1MW18_SOYBN, I1MY65_SOYBN, I1N014_SOYBN, I1N2E7_SOYBN, I1NH80_SOYBN, I1NHS6_SOYBN, K7K4J0_SOYBN, K7KP50_SOYBN, K7KP51_SOYBN, K7KP52_SOYBN, K7KXX5_SOYBN, K7LAV1_SOYBN, K7N4E4_SOYBN, K7N4L2_SOYBN
Ascorbate oxidase homologue, first cupredoxin domain, and Lignin catabolic process: A0A0R0EDV5, A0A0R0EHK2, A0A0R0FB38, A0A0R0FBX6, A0A0R0HQ16, A0A0R0IX94, A0A0R0JE65, A0A0R0LII4, A0A0R0LLA5, C6TIX1_SOYBN, I1J937_SOYBN, I1JCW4_SOYBN, I1JSX8_SOYBN, I1JVS1_SOYBN, I1K0L3_SOYBN, I1K7F4_SOYBN, I1KFE9_SOYBN, I1KNE8_SOYBN, I1KZ86_SOYBN, I1LDA3_SOYBN, I1LDA4_SOYBN, I1LHH6_SOYBN, I1LHI0_SOYBN, I1LIP3_SOYBN, I1LK01_SOYBN, I1LPF6_SOYBN, I1LQN6_SOYBN, I1LRP4_SOYBN, I1LU45_SOYBN, I1M4I4_SOYBN, I1MBZ5_SOYBN, I1MR46_SOYBN, I1MW17_SOYBN, I1MW18_SOYBN, I1MY65_SOYBN, I1NH80_SOYBN, K7K4J0_SOYBN, K7KP50_SOYBN, K7KP52_SOYBN, K7KXX5_SOYBN, K7LAV1_SOYBN, K7N4L2_SOYBN
Ascorbate oxidase homologue, first cupredoxin domain, and Lignin catabolic process: A0A0R0EDV5, A0A0R0EHK2, A0A0R0FB38, A0A0R0FBX6, A0A0R0JE65, A0A0R0LII4, I1J937_SOYBN, I1JVS1_SOYBN, I1K0L3_SOYBN, I1KFE9_SOYBN, I1KNE8_SOYBN, I1KZ86_SOYBN, I1LDA3_SOYBN, I1LDA4_SOYBN, I1LHH6_SOYBN, I1LIP3_SOYBN, I1LK01_SOYBN, I1LQN6_SOYBN, I1LRP4_SOYBN, I1LU45_SOYBN, I1MR46_SOYBN, I1MW17_SOYBN, I1NH80_SOYBN, K7KXX5_SOYBN, K7LAV1_SOYBN
Ascorbate oxidase homologue, first cupredoxin domain, and Lignin catabolic process: A0A0R0EHK2, A0A0R0FB38, A0A0R0FBX6, A0A0R0JE65, A0A0R0LII4, I1J937_SOYBN, I1JVS1_SOYBN, I1KFE9_SOYBN, I1KNE8_SOYBN, I1KZ86_SOYBN, I1LHH6_SOYBN, I1LIP3_SOYBN, I1LK01_SOYBN, I1LQN6_SOYBN, I1LRP4_SOYBN, I1MR46_SOYBN, I1MW17_SOYBN, K7KXX5_SOYBN, K7LAV1_SOYBN
Ascorbate oxidase homologue, first cupredoxin domain, and Lignin catabolic process: A0A0R0EHK2, A0A0R0FBX6, A0A0R0JE65, A0A0R0LII4, I1JVS1_SOYBN, I1KFE9_SOYBN, I1KNE8_SOYBN, I1LQN6_SOYBN, I1LRP4_SOYBN, I1MR46_SOYBN, I1MW17_SOYBN, K7KXX5_SOYBN, K7LAV1_SOYBN
Ascorbate oxidase homologue, first cupredoxin domain, and Oxidoreductase activity, acting on diphenols and related substances as donors, oxygen as acceptor: A0A0R0EHK2, A0A0R0JE65, A0A0R0LII4, I1JVS1_SOYBN, I1KFE9_SOYBN, I1MR46_SOYBN, K7LAV1_SOYBN
Mixed, incl. Ascorbate oxidase homologue, third cupredoxin domain, and Methyl jasmonate esterase activity: A0A0R0HQ16, A0A0R0IX94, A0A0R0LLA5, C6TIX1_SOYBN, I1JCW4_SOYBN, I1JSX8_SOYBN, I1K7F4_SOYBN, I1LHI0_SOYBN, I1LPF6_SOYBN, I1M4I4_SOYBN, I1MBZ5_SOYBN, I1MW18_SOYBN, I1MY65_SOYBN, K7K4J0_SOYBN, K7KP50_SOYBN, K7KP52_SOYBN, K7N4L2_SOYBN
Ascorbate oxidase homologue, third cupredoxin domain, and Methyl jasmonate esterase activity: A0A0R0HQ16, A0A0R0LLA5, I1JCW4_SOYBN, I1JSX8_SOYBN, I1K7F4_SOYBN, I1LHI0_SOYBN, I1LPF6_SOYBN, I1M4I4_SOYBN, I1MBZ5_SOYBN, I1MW18_SOYBN, I1MY65_SOYBN, K7K4J0_SOYBN
Ascorbate oxidase homologue, third cupredoxin domain, and Methyl jasmonate esterase activity: A0A0R0LLA5, I1JCW4_SOYBN, I1JSX8_SOYBN, I1LPF6_SOYBN, I1M4I4_SOYBN, I1MW18_SOYBN
Laccase, third cupredoxin domain: LOC100306494, I1J783_SOYBN, I1JHB0_SOYBN, I1JLR3_SOYBN, I1N2E7_SOYBN
Mixed, incl. Ferroportin-1, and S-adenosyl-L-methionine transport: A0A0R0EUK3, A0A0R0EVR8, LOC100798979, LOC100783998, I1JDG6_SOYBN, GLYMA_U026500, I1JL28_SOYBN, I1K8Q4_SOYBN, I1KAW1_SOYBN, I1LCD0_SOYBN, I1NDE8_SOYBN, I1NEY5_SOYBN, I1NFX4_SOYBN, K7K3J0_SOYBN, K7K3J4_SOYBN, K7K8L0_SOYBN, K7KAQ5_SOYBN, K7KCR0_SOYBN, K7KCS6_SOYBN, K7KPC8_SOYBN, K7LL04_SOYBN, K7LY47_SOYBN, K7LZ17_SOYBN, K7MWD3_SOYBN, K7MXJ3_SOYBN, K7N4P4_SOYBN
Ferroportin-1, and Lignin catabolic process: LOC100798979, GLYMA_U026500, I1JL28_SOYBN, I1K8Q4_SOYBN, I1LCD0_SOYBN, I1NDE8_SOYBN, K7K3J0_SOYBN, K7K3J4_SOYBN, K7K8L0_SOYBN, K7KAQ5_SOYBN, K7KCS6_SOYBN, K7LZ17_SOYBN, K7MXJ3_SOYBN, K7N4P4_SOYBN
Mixed, incl. Ferroportin-1, and Polyketide cyclase / dehydrase and lipid transport: LOC100798979, GLYMA_U026500, I1JL28_SOYBN, I1K8Q4_SOYBN, I1LCD0_SOYBN, K7K3J0_SOYBN, K7K3J4_SOYBN, K7KCS6_SOYBN, K7MXJ3_SOYBN
Mixed, incl. Ferroportin-1, and ABC transporter, CbiO/EcfA subunit: A0A0R0EVR8, LOC100783998, I1JDG6_SOYBN, I1NEY5_SOYBN, I1NFX4_SOYBN, K7MWD3_SOYBN
Mixed, incl. Laccase, third cupredoxin domain, and Endoribonuclease XendoU: A0A0R0HW04, A0A0R0JRX1, A0A0R0L9R8, C6SXK8_SOYBN, I1J8U1_SOYBN, I1J8U2_SOYBN, I1JID2_SOYBN, I1LHT8_SOYBN, I1LMV1_SOYBN, I1M7Q3_SOYBN, I1MF88_SOYBN, I1MVA1_SOYBN, I1MYY9_SOYBN, K7KRG6_SOYBN, K7LNF9_SOYBN, K7LSY8_SOYBN, K7MUN4_SOYBN
Endoribonuclease XendoU, and Laccase, third cupredoxin domain: A0A0R0JRX1, I1JID2_SOYBN, I1LMV1_SOYBN, I1M7Q3_SOYBN, I1MVA1_SOYBN, I1MYY9_SOYBN, K7MUN4_SOYBN
Mixed, incl. Response to copper ion starvation, and Plantacyanin: C6SXK8_SOYBN, I1J8U2_SOYBN, I1LHT8_SOYBN, I1MF88_SOYBN, K7LNF9_SOYBN
Mixed, incl. Regulation of DNA demethylation, and Laccase, third cupredoxin domain: LOC100800408, A0A0R0G158, A0A0R0G4V4, LOC100786407, A0A0R0GES0, LOC100817205, A0A0R0GV05, A0A0R0IJU7, LOC100802562, I1J7K5_SOYBN, I1JHH8_SOYBN, I1JKB2_SOYBN, I1JL30_SOYBN, I1JYB5_SOYBN, I1KF77_SOYBN, I1KID3_SOYBN, I1KJG1_SOYBN, I1KK09_SOYBN, I1KUK5_SOYBN, I1KZE6_SOYBN, I1KZE8_SOYBN, I1L0M1_SOYBN, I1L4Y6_SOYBN, I1LBD7_SOYBN, I1LLM4_SOYBN, I1LLS9_SOYBN, I1LUB5_SOYBN, I1LV38_SOYBN, I1LYH1_SOYBN, I1M375_SOYBN, I1M3Y2_SOYBN, I1MBG2_SOYBN, I1MHT0_SOYBN, I1MSA9_SOYBN, MYB109-2, I1MZU9_SOYBN, I1N2E6_SOYBN, I1N2J2_SOYBN, I1NGS9_SOYBN, K7KA70_SOYBN, K7KT35_SOYBN, K7L3L1_SOYBN, K7L495_SOYBN, K7LD34_SOYBN, K7LG72_SOYBN, K7LHQ9_SOYBN, K7LL35_SOYBN, K7LU39_SOYBN, K7M2E6_SOYBN, K7M817_SOYBN, K7M856_SOYBN, K7MBB9_SOYBN, K7MW53_SOYBN, K7N578_SOYBN, MYB109
